Organism: Phenylobacterium hankyongense. Proteins placed by automatic annotation (unreviewed entries).

Member: preQ1 synthase (EC 1.7.1.13). Genes: queF (DJ021_13995, A0A328B0C2)
  7-aminomethyl-7-carbaguanine + 2 NADP(+) = 7-cyano-7-carbaguanine + 2 NADPH + 3 H(+) [RHEA:13409]
Member: tRNA-guanosine(34) preQ1 transglycosylase (EC 2.4.2.29). Genes: tgt (DJ021_16740, A0A328B4J3)
  7-aminomethyl-7-carbaguanine + guanosine(34) in tRNA = 7-aminomethyl-7-carbaguanosine(34) in tRNA + guanine [RHEA:24104]
Member: S-adenosylmethionine:tRNA ribosyltransferase-isomerase (EC 2.4.99.17). Genes: queA (DJ021_16745, A0A328B1K6)
  7-aminomethyl-7-carbaguanosine(34) in tRNA + S-adenosyl-L-methionine = epoxyqueuosine(34) in tRNA + adenine + L-methionine + 2 H(+) [RHEA:32155]
Member: epoxyqueuosine reductase (EC 1.17.99.6). Genes: queG (DJ021_07425, A0A328B1B9)
  epoxyqueuosine(34) in tRNA + AH2 = queuosine(34) in tRNA + A + H2O [RHEA:32159]

Pathway: tRNA-queuosine biosynthesis (trna modification) in Phenylobacterium hankyongense.
